Organism: Oryza sativa ssp. indica
Source: MapMan bin assignment (PLAZA 5.0)

Genes assigned to this bin (2):
- OsR498G0408749700.01
- OsR498G0204215900.01

MapMan bin: Cell cycle organisation > mitosis and meiosis > metaphase to anaphase transition > Anaphase-Promoting Complex/Cyclosome (APC/C)-dependent ubiquitination > regulatory protein (OSD1/UVI4)
Identifier: 13.3.3.1.5
Parent bin: Cell cycle organisation > mitosis and meiosis > metaphase to anaphase transition > Anaphase-Promoting Complex/Cyclosome (APC/C)-dependent ubiquitination
